One subsystem of AGORA2 Porphyromonas gingivicanis JCM 15907, a genome-scale metabolic model of Porphyromonas gingivicanis JCM 15907, version 2.01: 10 reactions.
Reactions are grouped by the subsystem they have in other AGORA2 strains.

1. 4-Hydroxybutanoate:NAD+ oxidoreductase, EC 1.1.1.61
   4-Hydroxybutanoate + NAD+ <=> H+ + NADH + Succinic semialdehyde  (cytoplasm)

2. succinate-semialdehyde dehydrogenase (NAD), reversible, EC 1.2.1.16, 1.2.1.24
   H2O + NAD+ + Succinic semialdehyde <=> 2 H+ + NADH + Succinate  (cytoplasm)

3. succinate-semialdehyde dehydrogenase (NADP), reversible, EC 1.2.1.16
   H2O + NADP+ + Succinic semialdehyde <=> 2 H+ + NADPH + Succinate  (cytoplasm)

4. 3-keto-5-aminohexanoate cleavage enzyme
   3-keto-5-aminohexanoate + Acetyl-CoA => L-3-Aminobutyryl-CoA + Acetoacetate  (cytoplasm)

5. butyrate---acetoacetate CoA-transferase, EC 2.8.3.9
   Acetoacetate + Butanoyl-CoA <=> Acetoacetyl-CoA + Butyrate  (cytoplasm)

6. acetyl-CoA: 4-hydroxybutanoate CoA transferase, EC 2.8.3.-
   4-Hydroxybutanoate + Acetyl-CoA <=> 4-Hydroxybutyryl-CoA + Acetate  (cytoplasm)

7. 3-hydroxybutyryl-CoA dehydratase, EC 4.2.1.55
   4-Hydroxybutyryl-CoA <=> 3-Butenoyl-CoA + H2O  (cytoplasm)

8. Vinylacetyl-CoA delta3-delta2-isomerase, EC 5.3.3.3
   3-Butenoyl-CoA <=> crotonoyl-CoA(4-)  (cytoplasm)

9. Conversion of crotonoyl-CoA to butyryl-CoA by Bcd-Etf complex
   crotonoyl-CoA(4-) + Oxidized ferredoxin + 2 H+ + 2 NADH <=> Butanoyl-CoA + Reduced ferredoxin + 2 NAD+  (cytoplasm)

10. Ferredoxin:NAD oxidoreductase, generating a proton motive force, periplasmatic
   Reduced ferredoxin [cytoplasm] + NAD+ [cytoplasm] <=> Oxidized ferredoxin [cytoplasm] + H+ [periplasm] + NADH [cytoplasm]

Subsystem: Butanoate metabolism